Organism: Sulfurihydrogenibium yellowstonense SS-5. Proteins placed by automatic annotation (unreviewed entries).

Member: UDP-N-acetylglucosamine diphosphorylase (EC 2.7.7.23); glucosamine-1-phosphate N-acetyltransferase (EC 2.3.1.157). Genes: glmU (SULYE_1186, C4FKT6)
  N-acetyl-alpha-D-glucosamine 1-phosphate + UTP + H(+) = UDP-N-acetyl-alpha-D-glucosamine + diphosphate [RHEA:13509]
  alpha-D-glucosamine 1-phosphate + acetyl-CoA = N-acetyl-alpha-D-glucosamine 1-phosphate + CoA + H(+) [RHEA:13725]

Pathway: LPS lipid A biosynthesis (bacterial outer membrane biogenesis) in Sulfurihydrogenibium yellowstonense SS-5.
